A KEGG organism pathway
Organism: Cupriavidus sp. USMAHM13 (Prokaryotes > Bacteria > Betaproteobacteria > Cupriavidus)
Derived from the reference map by orthology, which does not show that the pathway is active here.

Interactions and regulation (reference wiring, genes placed by orthology)
- Key: -> activation, -| inhibition, => induced expression, =| repressed expression, --- binding, -+- dissociation, ..> indirect effect, -/- lost interaction, ... state change.
- BKK81_25095 [cqsA] is linked to BKK81_25090 [cqsS] via CAI-1
- Succinate semialdehyde -| BKK81_21920 [blcR]
- BKK81_32290 [qsmR] => BKK81_20715 [flhC]; BKK81_20720 [flhD]/BKK81_08865 [flhD]

Genes
- BKK81_25095: hypothetical protein [K10915; EC 2.3.-.-]
- BKK81_25090: two-component sensor histidine kinase [K10916; EC 2.7.13.3, 3.1.3.-]
- BKK81_13820: RNA chaperone Hfq [K03666]
- BKK81_24545: hypothetical protein [K03666]
- BKK81_17925: anthranilate synthase component I [K01657; EC 4.1.3.27]
- BKK81_17930: aminodeoxychorismate/anthranilate synthase component II [K01658; EC 4.1.3.27]
- BKK81_08460: 3-deoxy-7-phosphoheptulonate synthase [K01626; EC 2.5.1.54]
- BKK81_20720: flagellar transcriptional activator FlhD [K02403]
- BKK81_08865: flagellar transcriptional activator FlhD [K02403]
- BKK81_20715: transcriptional regulator FlhC [K02402]
- BKK81_02885: two-component system response regulator KdpE [K07667]
- BKK81_33305: conjugal transfer protein [K20529]
- BKK81_33310: conjugal transfer protein [K20530; EC 7.4.2.8]
- BKK81_33315: conjugal transfer protein TrbJ [K20266]
- BKK81_33290: type VI secretion protein [K20531]
- BKK81_33285: conjugal transfer protein TrbG [K20532]
- BKK81_33280: conjugal transfer protein TrbI [K20533]
- BKK81_27560: ABC transporter substrate-binding protein [K02055]
- BKK81_27550: ABC transporter permease [K02053]
- BKK81_27555: ABC transporter permease [K02053]
- BKK81_27545: ABC transporter ATP-binding protein [K02052]
- BKK81_10525: ABC transporter permease [K01999]
- BKK81_10530: ABC transporter permease [K01999]
- BKK81_32230: ethanolamine utilization protein EutN [K01999]
- BKK81_13325: ABC transporter permease [K01999]
- BKK81_07650: ABC transporter permease [K01999]
- BKK81_16445: branched-chain amino acid ABC transporter substrate-binding protein [K01999]
- BKK81_10595: ABC transporter permease [K01999]
- BKK81_14915: leucine ABC transporter subunit substrate-binding protein LivK [K01999]
- BKK81_23760: branched-chain amino acid ABC transporter substrate-binding protein [K01999]
- BKK81_07900: branched-chain amino acid ABC transporter substrate-binding protein [K01999]
- BKK81_16555: branched chain amino acid ABC transporter substrate-binding protein [K01999]
- BKK81_03895: ABC transporter permease [K01999]
- BKK81_12730: ABC transporter permease [K01999]
- BKK81_11260: branched-chain amino acid ABC transporter substrate-binding protein [K01999]
- BKK81_25615: branched-chain amino acid ABC transporter substrate-binding protein [K01999]
- BKK81_24280: ethanolamine utilization protein EutJ [K01999]
- BKK81_05520: branched-chain amino acid ABC transporter substrate-binding protein [K01999]
- BKK81_22890: ABC transporter permease [K01999]
- BKK81_01255: branched chain amino acid ABC transporter substrate-binding protein [K01999]
- BKK81_01380: branched-chain amino acid ABC transporter substrate-binding protein [K01999]
- BKK81_01400: ABC transporter permease [K01999]
- BKK81_30595: ABC transporter substrate-binding protein [K01999]
- BKK81_24880: branched-chain amino acid ABC transporter substrate-binding protein [K01999]
- BKK81_29660: branched-chain amino acid ABC transporter substrate-binding protein [K01999]
- BKK81_08355: ABC transporter substrate-binding protein [K01999]
- BKK81_17665: branched-chain amino acid ABC transporter substrate-binding protein [K01999]
- BKK81_10540: branched-chain amino acid ABC transporter permease [K01997]
- BKK81_32225: branched-chain amino acid ABC transporter permease [K01997]
- BKK81_13310: branched-chain amino acid ABC transporter permease [K01997]
- BKK81_29625: branched-chain amino acid ABC transporter permease [K01997]
- BKK81_10585: branched-chain amino acid ABC transporter permease [K01997]
- BKK81_14910: branched-chain amino acid ABC transporter permease LivH [K01997]
- BKK81_16550: branched-chain amino acid ABC transporter permease [K01997]
- BKK81_03885: branched-chain amino acid ABC transporter permease [K01997]
- BKK81_08325: branched-chain amino acid ABC transporter permease [K01997]
- BKK81_12725: branched-chain amino acid ABC transporter permease [K01997]
- BKK81_11255: branched-chain amino acid ABC transporter permease [K01997]
- BKK81_24300: branched-chain amino acid ABC transporter permease [K01997]
- BKK81_01375: branched-chain amino acid ABC transporter permease [K01997]
- BKK81_01395: branched-chain amino acid ABC transporter permease [K01997]
- BKK81_30615: branched-chain amino acid ABC transporter permease [K01997]
- BKK81_24875: branched-chain amino acid ABC transporter permease [K01997]
- BKK81_01370: hypothetical protein [K01995, K01998]
- BKK81_32220: ABC transporter [K01995, K01996, K01998]
- BKK81_10535: branched-chain amino acid ABC transporter permease [K01998]
- BKK81_10590: branched-chain amino acid ABC transporter permease [K01998]
- BKK81_14905: high-affinity branched-chain amino acid ABC transporter permease LivM [K01998]
- BKK81_11250: branched-chain amino acid ABC transporter permease [K01998]
- BKK81_24295: branched-chain amino acid ABC transporter permease [K01998]
- BKK81_24870: branched-chain amino acid ABC transporter permease [K01998]
- BKK81_29620: branched-chain amino acid ABC transporter permease [K01998]
- BKK81_16545: ABC transporter ATP-binding protein [K01998]
- BKK81_03890: branched-chain amino acid ABC transporter permease [K01998]
- BKK81_08330: branched-chain amino acid ABC transporter permease [K01998]
- BKK81_12720: branched-chain amino acid ABC transporter permease [K01998]
- BKK81_30610: branched-chain amino acid ABC transporter permease [K01998]
- BKK81_13305: branched-chain amino acid ABC transporter permease [K01998]
- BKK81_01390: branched-chain amino acid ABC transporter permease [K01998]
- BKK81_10545: ABC transporter ATP-binding protein [K01995]
- BKK81_13320: ABC transporter ATP-binding protein [K01995]
- livG (BKK81_29635): high-affinity branched-chain amino acid ABC transporter ATP-binding protein LivG [K01995]
- BKK81_10580: ABC transporter ATP-binding protein [K01995]
- BKK81_14900: high-affinity branched-chain amino acid ABC transporter ATP-binding protein LivG [K01995]
- BKK81_16540: ABC transporter ATP-binding protein [K01995]
- BKK81_03880: ABC transporter ATP-binding protein [K01995]
- BKK81_08335: ABC transporter ATP-binding protein [K01995]
- BKK81_12715: ABC transporter ATP-binding protein [K01995]
- BKK81_11245: ABC transporter ATP-binding protein [K01995]
- livG (BKK81_24290): high-affinity branched-chain amino acid ABC transporter ATP-binding protein LivG [K01995]
- BKK81_01410: ABC transporter ATP-binding protein [K01995]
- BKK81_30605: branched-chain amino acid ABC transporter ATP-binding protein [K01995]
- BKK81_24865: ABC transporter ATP-binding protein [K01995]
- livF (BKK81_14895): branched-chain amino acid ABC transporter ATP-binding protein [K01996]
- BKK81_10605: ABC transporter ATP-binding protein [K01996]
- BKK81_11240: ABC transporter ATP-binding protein [K01996]
- livF (BKK81_24285): branched-chain amino acid ABC transporter ATP-binding protein [K01996]
- BKK81_24860: ABC transporter ATP-binding protein [K01996]
- BKK81_29630: ABC transporter ATP-binding protein [K01996]
- BKK81_16535: ABC transporter ATP-binding protein [K01996]
- BKK81_03900: ABC transporter ATP-binding protein [K01996]
- BKK81_12710: ABC transporter ATP-binding protein [K01996]
- BKK81_08340: ABC transporter ATP-binding protein [K01996]
- BKK81_30600: ABC transporter ATP-binding protein [K01996]
- BKK81_13315: ABC transporter ATP-binding protein [K01996]
- BKK81_01365: ABC transporter ATP-binding protein [K01996]
- BKK81_01405: ABC transporter ATP-binding protein [K01996]
- BKK81_21920: IclR family transcriptional regulator [K20539]
- BKK81_17645: long-chain-fatty-acid--CoA ligase [K01897; EC 6.2.1.3]
- BKK81_03875: long-chain fatty acid--CoA ligase [K01897; EC 6.2.1.3]
- BKK81_18280: long-chain fatty acid--CoA ligase [K01897; EC 6.2.1.3]
- BKK81_08345: long-chain fatty acid--CoA ligase [K01897; EC 6.2.1.3]
- BKK81_30420: acyl-CoA synthetase [K01897; EC 6.2.1.3]
- BKK81_30750: hypothetical protein [K01897; EC 6.2.1.3]
- BKK81_30825: hypothetical protein [K01897; EC 6.2.1.3]
- BKK81_33775: long-chain-fatty-acid--CoA ligase [K01897; EC 6.2.1.3]
- BKK81_18915: long-chain fatty acid--CoA ligase [K01897; EC 6.2.1.3]
- BKK81_06375: hypothetical protein [K01897; EC 6.2.1.3]
- BKK81_08360: AMP-dependent synthetase [K01897; EC 6.2.1.3]
- BKK81_17655: acyl-CoA synthetase [K01897; EC 6.2.1.3]
- BKK81_22195: long-chain fatty acid--CoA ligase [K01897; EC 6.2.1.3]
- BKK81_19445: Crp/Fnr family transcriptional regulator [K10914]
- BKK81_20285: Crp/Fnr family transcriptional regulator [K10914]
- BKK81_30455: Crp/Fnr family transcriptional regulator [K10914]
- BKK81_22955: hypothetical protein [K10914]
- BKK81_27615: Crp/Fnr family transcriptional regulator [K10914]
- BKK81_03870: Crp/Fnr family transcriptional regulator [K10914]
- BKK81_32290: IclR family transcriptional regulator [K20329]
- BKK81_15805: riboflavin biosynthesis protein RibD [K11752; EC 3.5.4.26, 1.1.1.193]
- BKK81_03395: hypothetical protein [K09936]
- BKK81_25145: hypothetical protein [K18139]
- BKK81_22070: RND transporter [K18139]
- BKK81_26590: multidrug transporter [K18139]
- BKK81_01750: multidrug transporter [K18139]
- BKK81_29895: RND transporter [K18139]
- BKK81_17705: ABC transporter substrate-binding protein [K02035]
- BKK81_25320: peptide ABC transporter substrate-binding protein [K02035]
- BKK81_14995: ABC transporter substrate-binding protein [K02035]
- BKK81_19310: peptide ABC transporter substrate-binding protein [K02035]
- BKK81_19350: ABC transporter substrate-binding protein [K02035]
- BKK81_19375: ABC transporter substrate-binding protein [K02035]
- BKK81_28340: peptide ABC transporter permease [K02035]
- BKK81_10895: ABC transporter substrate-binding protein [K02035]
- BKK81_21395: peptide ABC transporter substrate-binding protein [K02035]
- BKK81_02630: peptide ABC transporter substrate-binding protein [K02035]
- BKK81_26155: peptide ABC transporter substrate-binding protein [K02035]
- BKK81_29045: ABC transporter substrate-binding protein [K02035]
- BKK81_11545: ABC transporter substrate-binding protein [K02035]
- BKK81_17700: ABC transporter permease [K02033]
- BKK81_25325: ABC transporter permease [K02033]
- BKK81_19315: ABC transporter permease [K02033]
- BKK81_19345: ABC transporter permease [K02033]
- BKK81_19370: ABC transporter permease [K02033]
- BKK81_28335: peptide ABC transporter [K02033]
- BKK81_10875: ABC transporter permease [K02033]
- BKK81_21390: ABC transporter permease [K02033]
- BKK81_02625: ABC transporter permease [K02033]
- BKK81_11550: ABC transporter permease [K02033]
- BKK81_29040: ABC transporter permease [K02033]
- BKK81_17695: peptide ABC transporter permease [K02034]
- BKK81_19320: ABC transporter permease [K02034]
- BKK81_19365: ABC transporter permease [K02034]
- BKK81_28330: peptide ABC transporter permease [K02034]
- BKK81_25330: ABC transporter permease [K02034]
- BKK81_10880: peptide ABC transporter permease [K02034]
- BKK81_21385: ABC transporter permease [K02034]
- BKK81_02620: ABC transporter permease [K02034]
- BKK81_11555: ABC transporter permease [K02034]
- BKK81_26150: ABC transporter permease [K02034]
- BKK81_29035: ABC transporter permease [K02034]
- BKK81_19340: ABC transporter permease [K02034]
- BKK81_17690: methionine ABC transporter ATP-binding protein [K02031]
- BKK81_19325: ABC transporter ATP-binding protein [K02031]
- BKK81_19335: hypothetical protein [K02031]
- dppD (BKK81_19360): dipeptide ABC transporter ATP-binding protein DppD [K02031]
- BKK81_28325: peptide ABC transporter ATP-binding protein [K02031]
- BKK81_25335: peptide ABC transporter ATP-binding protein [K02031]
- BKK81_10885: methionine ABC transporter ATP-binding protein [K02031]
- BKK81_21380: ABC transporter ATP-binding protein [K02031]
- BKK81_02615: microcin ABC transporter ATP-binding protein [K02031]
- dppD (BKK81_11565): dipeptide ABC transporter ATP-binding protein DppD [K02031]
- BKK81_26160: peptide ABC transporter ATP-binding protein [K02031]
- BKK81_28320: peptide ABC transporter substrate-binding protein [K02032]
- BKK81_11560: dipeptide/oligopeptide/nickel ABC transporter ATP-binding protein [K02032]
- BKK81_26165: peptide ABC transporter ATP-binding protein [K02032]
- BKK81_02015: membrane protein insertase YidC [K03217]
- BKK81_08500: MprA protease, GlyGly-CTERM protein-sorting domain-containing form [K14645; EC 3.4.21.-]
- BKK81_00560: preprotein translocase subunit SecE [K03073]
- BKK81_07925: preprotein translocase subunit SecG [K03075]
- BKK81_00365: preprotein translocase subunit SecY [K03076]
- BKK81_16960: preprotein translocase subunit YajC [K03210]
- BKK81_17530: preprotein translocase subunit SecA [K03070; EC 7.4.2.8]
- BKK81_04195: signal recognition particle-docking protein FtsY [K03110]
- BKK81_04080: protein-export chaperone SecB [K03071]
- BKK81_17395: signal recognition particle protein [K03106; EC 3.6.5.4]
- BKK81_27840: phospholipase C, phosphocholine-specific [K01114; EC 3.1.4.3]
- BKK81_23150: phospholipase C, phosphocholine-specific [K01114; EC 3.1.4.3]

This pathway is Quorum sensing - Cupriavidus sp. USMAHM13.
KEGG pathway ccup02024
Class: Cellular Processes > Cellular community - prokaryotes
